# External stimuli response > light > UV-B light

Organism: Oryza brachyantha
Source: MapMan bin assignment (PLAZA 5.0)

External stimuli response > light > UV-B light > photoreceptor (UVR8) (2):
- LOC102714430 (ultraviolet-B receptor UVR8)
- OB04G20490

External stimuli response > light > UV-B light > transcriptional regulator (HY5) (2):
OB01G14600, OB02G17160

Identifier: 26.1.3
Parent bin: External stimuli response > light
Child terms with annotated genes: External stimuli response > light > UV-B light > photoreceptor (UVR8) (2); External stimuli response > light > UV-B light > transcriptional regulator (HY5) (2)
